Roseitalea-porphyridii (paromita98/RECONSTRUCTION-OF-GENOME-SCALE-METABOLIC-MODEL): PWY-8448
Organism: Roseitalea porphyridii
8 reactions.

- 2-Oxoglutarate + D-Alanine <=> Pyruvate + D-Glutamate in the cytosol. D-Alanine:2-oxoglutarate aminotransferase (EC 2.6.1.21, 2.6.1.10), no gene assigned.
- 2-Oxoglutarate + D-Phenylalanine <=> D-Glutamate + Phenylpyruvate in the cytosol. D-Phenylalanine:2-oxoglutarate aminotransferase (EC 2.6.1.21, 2.6.1.10), no gene assigned.
- D-Aspartate + 4-Hydroxy-2-oxoglutarate <=> Oxaloacetate + 4-Hydroxy-L-glutamate in the cytosol. D-Aspartate:2-oxoglutarate aminotransferase (EC 2.6.1.21, 2.6.1.10), no gene assigned.
- D-Ornithine + 2-Oxo acid <=> H+ + 2-Oxo-5-aminovalerate + D-Amino acid in the cytosol. D-Ornithine:2-oxoglutarate aminotransferase (EC 2.6.1.21, 2.6.1.10), no gene assigned.
- D-Arginine + 2-Oxo acid <=> H+ + 2-Oxo-5-guanidinopentanoate + D-Amino acid in the cytosol. D-Arginine:2-oxoglutarate aminotransferase (EC 2.6.1.21, 2.6.1.10), no gene assigned.
- D-Lysine + 2-Oxo acid <=> H+ + D-Amino acid + 2-Oxo-6-aminocaproate in the cytosol. D-Lysine:2-oxocarboxylate aminotransferase (EC 2.6.1.21, 2.6.1.10), no gene assigned.
- 2-Oxoglutarate + D-Lysine <=> L-Glutamate + 2-Oxo-6-aminocaproate in the cytosol. D-Lysine:2-oxoglutarate aminotransferase (EC 2.6.1.21, 2.6.1.10), no gene assigned.
- D-Alanine + Crosslinked peptideglycan <=> Murein in the cytosol. D-Alanine:2-oxoglutarate aminotransferase (EC 2.6.1.21, 2.6.1.10), no gene assigned.